Pathway: Ether lipid metabolism - Shigella flexneri NCTC1 (serotype 2a)
KEGG pathway sft00565
Organism: Shigella flexneri NCTC1 (serotype 2a) (Prokaryotes > Bacteria > Enterobacteria > Shigella)
The steps and any description are KEGG's general ones. This genome's genes are matched to them by orthology.
Class: Metabolism > Lipid metabolism

## Reactions
  O-1-Alk-1-enyl-2-acyl-sn-glycero-3-phosphoethanolamine => 1-(1-Alkenyl)-sn-glycero-3-phosphoethanolamine. O-1-Alk-1-enyl-2-acyl-sn-glycero-3-phosphoethanolamine + H2O <=> 1-(1-Alkenyl)-sn-glycero-3-phosphoethanolamine + Carboxylate (R07379, EC 3.1.1.4). Catalysed by phospholipase A1/A2: pldA (NCTC1_04216).
  1-Radyl-2-acyl-sn-glycero-3-phosphocholine => 1-Organyl-2-lyso-sn-glycero-3-phosphocholine. 1-Radyl-2-acyl-sn-glycero-3-phosphocholine + H2O <=> 1-Organyl-2-lyso-sn-glycero-3-phosphocholine + Carboxylate (R07387, EC 3.1.1.4). Catalysed by phospholipase A1/A2: pldA.
